Organism: Mycobacterium kyorinense. Proteins placed by automatic annotation (unreviewed entries).

Sub-pathway: protein N(6)-(lipoyl)lysine from octanoyl-[acyl-carrier-protein]
Step 1 of 2: lipoyl(octanoyl) transferase (EC 2.3.1.181). Genes: lipB (AWC14_00055, A0A1X1YMJ8)
  octanoyl-[ACP] + L-lysyl-[protein] = N(6)-octanoyl-L-lysyl-[protein] + holo-[ACP] + H(+) [RHEA:17665]
Step 2 of 2: lipoyl synthase (EC 2.8.1.8). Genes: lipA (AWC14_00050, A0A1X1YMF3)
  [[Fe-S] cluster scaffold protein carrying a second [4Fe-4S](2+) cluster] + N(6)-octanoyl-L-lysyl-[protein] + 2 oxidized [2Fe-2S]-[ferredoxin] + 2 S-adenosyl-L-methionine + 4 H(+) = [[Fe-S] cluster scaffold protein] + N(6)-[(R)-dihydrolipoyl]-L-lysyl-[protein] + 4 Fe(3+) + 2 hydrogen sulfide + 2 5'-deoxyadenosine + 2 L-methionine + 2 reduced [2Fe-2S]-[ferredoxin] [RHEA:16585]

Pathway: protein lipoylation via endogenous pathway (protein modification) in Mycobacterium kyorinense.
